A KEGG organism pathway
Organism: Nicoliella spurrieriana (Prokaryotes > Bacteria > Bacilli > Nicoliella)
Derived from the reference map by orthology, which does not show that the pathway is active here.

Genes
  eno (MOO44_01965): phosphopyruvate hydratase [K01689; EC 4.2.1.11]
  eno (MOO44_08465): phosphopyruvate hydratase [K01689; EC 4.2.1.11]
  rnr (MOO44_01950): ribonuclease R [K12573; EC 3.1.13.1]
  MOO44_02495: DEAD/DEAH box helicase [K05592; EC 5.6.2.7]
  MOO44_06615: ATP-dependent DNA helicase [K03654; EC 5.6.2.4]
  rny (MOO44_03050): ribonuclease Y [K18682; EC 3.1.-.-]
  rny (MOO44_07990): ribonuclease Y [K18682; EC 3.1.-.-]
  MOO44_06070: ribonuclease J [K12574; EC 3.1.-.-]
  MOO44_06155: ribonuclease J [K12574; EC 3.1.-.-]
  dnaK (MOO44_06375): molecular chaperone DnaK [K04043]
  groL (MOO44_02105): chaperonin GroEL [K04077; EC 5.6.1.7]
  MOO44_03220: RNA degradosome polyphosphate kinase [K00937; EC 2.7.4.1]

Name of this pathway: RNA degradation - Nicoliella spurrieriana
KEGG pathway lbe03018
Class: Genetic Information Processing > Folding, sorting and degradation
